Organism: Pediococcus argentinicus. Proteins placed by automatic annotation (unreviewed entries).

Sub-pathway: UDP-N-acetyl-alpha-D-glucosamine from N-acetyl-alpha-D-glucosamine 1-phosphate
Step 1 of 1: UDP-N-acetylglucosamine diphosphorylase (EC 2.7.7.23); glucosamine-1-phosphate N-acetyltransferase (EC 2.3.1.157). Genes: glmU (IV88_GL000264, A0A0R2NHN9)
  N-acetyl-alpha-D-glucosamine 1-phosphate + UTP + H(+) = UDP-N-acetyl-alpha-D-glucosamine + diphosphate [RHEA:13509]
  alpha-D-glucosamine 1-phosphate + acetyl-CoA = N-acetyl-alpha-D-glucosamine 1-phosphate + CoA + H(+) [RHEA:13725]

Pathway: UDP-N-acetyl-alpha-D-glucosamine biosynthesis (nucleotide-sugar biosynthesis) in Pediococcus argentinicus.
